Organism: Pseudoroseicyclus aestuarii. Proteins placed by automatic annotation (unreviewed entries).

Sub-pathway: 5-phospho-alpha-D-ribose 1-diphosphate from D-ribose 5-phosphate (route I)
Step 1 of 1: ribose-phosphate diphosphokinase (EC 2.7.6.1). Genes: prs (DFP88_104147, A0A318T535)
  D-ribose 5-phosphate + ATP = 5-phospho-alpha-D-ribose 1-diphosphate + AMP + H(+) [RHEA:15609]

Not placed at a step:
Member: phosphopentomutase (EC 5.4.2.7). Genes: deoB (DFP88_101287, A0A318SYW7)
  alpha-D-ribose 1-phosphate = D-ribose 5-phosphate [RHEA:18793]
  2-deoxy-alpha-D-ribose 1-phosphate = 2-deoxy-D-ribose 5-phosphate [RHEA:27658]

Pathway: 5-phospho-alpha-D-ribose 1-diphosphate biosynthesis (metabolic intermediate biosynthesis) in Pseudoroseicyclus aestuarii.
